A KEGG organism pathway
Organism: Sphingorhabdus lutea (Prokaryotes > Bacteria > Alphaproteobacteria > Sphingorhabdus)
The steps and any description are KEGG's general ones. This genome's genes are matched to them by orthology.

Genes
- LPB140_00545: single-stranded-DNA-specific exonuclease RecJ [K07462; EC 3.1.-.-]
- LPB140_01610: single-stranded DNA-binding protein [K03111]
- LPB140_05440: DNA replication/repair protein RecF [K03629]
- LPB140_06830: DNA repair protein RecO [K03584]
- LPB140_06275: recombination protein RecR [K06187]
- LPB140_08580: recombinase RecA [K03553]
- LPB140_05095: DNA polymerase I [K02335; EC 2.7.7.7]
- LPB140_11810: Holliday junction DNA helicase RuvA [K03550]
- LPB140_11805: Holliday junction DNA helicase RuvB [K03551; EC 5.6.2.4]
- LPB140_11815: crossover junction endodeoxyribonuclease RuvC [K01159; EC 3.1.21.10]
- LPB140_08095: ATP-dependent DNA helicase RecG [K03655; EC 5.6.2.4]
- LPB140_07300: DNA polymerase III subunit alpha [K02337; EC 2.7.7.7]
- LPB140_06040: DNA polymerase III subunit beta [K02338; EC 2.7.7.7]
- LPB140_06675: hypothetical protein [K02343; EC 2.7.7.7]
- LPB140_00050: hypothetical protein [K02340; EC 2.7.7.7]
- LPB140_12095: hypothetical protein [K02340; EC 2.7.7.7]
- LPB140_07750: hypothetical protein [K02341; EC 2.7.7.7]
- LPB140_01675: DNA polymerase III subunit epsilon [K02342; EC 2.7.7.7]
- LPB140_08680: hypothetical protein [K02339; EC 2.7.7.7]
- LPB140_09755: primosomal protein N' [K04066; EC 5.6.2.4]

Name of this pathway: Homologous recombination - Sphingorhabdus lutea
KEGG pathway sphl03440
Class: Genetic Information Processing > Replication and repair
